Ubiquinone and other terpenoid-quinone biosynthesis in Paeniclostridium sordellii W2975
Subsystem of AGORA2 Paeniclostridium sordellii W2975, a genome-scale metabolic model of Paeniclostridium sordellii W2975, version 2.01. It holds 11 reactions and 1 gene.
Reactions are grouped by the subsystem they have in other AGORA2 strains.

1. 2-octaprenyl-6-methoxyphenol hydroxylase (anaerobic), EC 1.14.13.-
   2-Octaprenyl-6-methoxyphenol + 2 ATP + 3 H2O + NAD+ -> 2-Octaprenyl-6-methoxy-1,4-benzoquinol + 2 ADP + 3 H+ + NADH + 2 phosphate  (cytoplasm)

2. 2-Octaprenyl-6-methoxy-benzoquinol methylase, EC 2.1.1.201
   2-Octaprenyl-6-methoxy-1,4-benzoquinol + S-Adenosyl-L-methionine -> 2-Octaprenyl-3-methyl-6-methoxy- 1,4-benzoquinol + S-Adenosyl-L-homocysteine + H+  (cytoplasm)

3. 2-Octaprenyl-3-methyl-6-methoxy-1,4-benzoquinol hydroxylase (anaerobic), EC 1.14.13.-
   2-Octaprenyl-3-methyl-6-methoxy- 1,4-benzoquinol + 2 ATP + 3 H2O + NAD+ -> 2-Octaprenyl-3-methyl-5-hydroxy-6-methoxy-1,4-benzoquinol + 2 ADP + 3 H+ + NADH + 2 phosphate  (cytoplasm)

4. 3-Dimethylubiquinonol 3-methyltransferase, EC 2.1.1.64
   2-Octaprenyl-3-methyl-5-hydroxy-6-methoxy-1,4-benzoquinol + S-Adenosyl-L-methionine -> S-Adenosyl-L-homocysteine + H+ + Ubiquinol-8  (cytoplasm)

5. S-adenosylmethione:2-demthylmenaquinone methyltransferase (menaquinone 7), reversed, EC 2.1.1.163
   S-Adenosyl-L-homocysteine + H+ + Menaquinone 7 -> 2-Demethylmenaquinone 7 + S-Adenosyl-L-methionine  (cytoplasm)

6. 1,4-dihydroxy-2-naphthoate polyprenyltransferase, EC 2.5.1.74
   2-Demethylmenaquinone 7 + CO2 + NADH + Diphosphate -> 1,4-Dihydroxy-2-naphthoate + all-trans-Heptaprenyl diphosphate + NAD+  (cytoplasm)

7. 1,4-dihydroxy-2-naphthoate octaprenyltransferase, EC 2.5.1.74
   1,4-Dihydroxy-2-naphthoate + H+ + all-trans-Octaprenyl diphosphate -> 2-Demethylmenaquinol 8 + CO2 + Diphosphate  (cytoplasm)

8. S-adenosylmethione:2-demthylmenaquinole methyltransferase (menaquinone 8), EC 2.1.1.163
   2-Demethylmenaquinol 8 + S-Adenosyl-L-methionine -> S-Adenosyl-L-homocysteine + H+ + Menaquinol 8  (cytoplasm)

9. 2-heptaprenyl-1,4-naphthoquinone methyltransferase (EC 2.1.1.163), EC 2.1.1.-
   S-Adenosyl-L-methionine + Demethylphylloquinone <-> S-Adenosyl-L-homocysteine + H+ + phylloquinone  (cytoplasm)
   Genes: Paeniclostridium_sordellii_W2975__.RAST.CDS.1482

10. S-adenosylmethione:2-demthylmenaquinone methyltransferase (menaquinone 8)
   2-Demethylmenaquinone 8 + S-Adenosyl-L-methionine -> S-Adenosyl-L-homocysteine + H+ + Menaquinone 8  (cytoplasm)
   Genes: Paeniclostridium_sordellii_W2975__.RAST.CDS.1482

11. 2-Octaprenylphenol hydroxylase (anaerobic)
   2-Octaprenylphenol + 2 ATP + 3 H2O + NAD+ -> 2-Octaprenyl-6-hydroxyphenol + 2 ADP + 3 H+ + NADH + 2 phosphate  (cytoplasm)